Selenocysteinyl-tRNA(Sec) biosynthesis in Lactonifactor longoviformis DSM 17459

Class: Aminoacyl-tRNA biosynthesis. Proteins placed by automatic annotation (unreviewed entries).

Sub-pathway: selenocysteinyl-tRNA(Sec) from L-seryl-tRNA(Sec) (bacterial route)
Step 1 of 1: L-seryl-tRNA(Sec) selenium transferase (EC 2.9.1.1). Genes: selA (SAMN02745158_00500, A0A1M4TA35)
  L-seryl-tRNA(Sec) + selenophosphate + H(+) = L-selenocysteinyl-tRNA(Sec) + phosphate [RHEA:22728]
